Histidine biosynthesis in Bacillus cereus ATCC 14579

Genome GCF_000007825.1 (Bacilli); 11 of 11 orthologous groups present.

- PrsA, Phosphoribosylpyrophosphate synthetase (COG0462; EC 2.7.6.1): BC_RS00285 (WP_000107420.1, 317 aa)
- HisG, ATP phosphoribosyltransferase (COG0040; EC 2.4.2.17): BC_RS06975 (WP_001244493.1, 211 aa)
- HisI2, Phosphoribosyl-ATP pyrophosphohydrolase (COG0140; EC 3.6.1.31): BC_RS07010 (WP_000426358.1, 107 aa)
- HisI1, Phosphoribosyl-AMP cyclohydrolase (COG0139; EC 3.5.4.19): BC_RS07005 (WP_000803957.1, 101 aa)
- HisA, Phosphoribosylformimino-5-aminoimidazole carboxamide ribonucleotide (ProFAR) isomerase (COG0106; EC 5.3.1.16): BC_RS06995 (WP_000402298.1, 239 aa)
- HisF, Imidazole glycerol-phosphate, synthase subunit (COG0107; EC 4.3.2.10): BC_RS07000 (WP_000880108.1, 252 aa)
- HisH, Imidazole glycerol-phosphate synthase, glutamine amidotransferase subunit (COG0118; EC 4.3.2.10): BC_RS06990 (WP_000560360.1, 209 aa)
- HisB2, Imidazole glycerol-phosphate dehydratase (COG0131; EC 4.2.1.19): BC_RS06985 (WP_001249949.1, 194 aa)
- HisB1/GmhB, Histidinol phosphatase, HAD superfamily (COG0241; EC 3.1.3.15): BC_RS10945 (WP_000181788.1, 175 aa)
- HIS2, Histidinol phosphatase, PHP family (COG1387; EC 3.1.3.15): BC_RS07015 (WP_250702593.1, 323 aa), BC_RS22725 (WP_000867518.1, 572 aa)
- HisD, Histidinol dehydrogenase (COG0141; EC 1.1.1.23): BC_RS06980 (WP_000402931.1, 429 aa)
